A KEGG organism pathway
Organism: Neobacillus mesonae (Prokaryotes > Bacteria > Bacilli > Neobacillus)
The steps and any description are KEGG's general ones. This genome's genes are matched to them by orthology.

[Reaction sequence 1]
Step 1: Acetyl-[acyl-carrier protein] + Malonyl-[acyl-carrier protein] => Acetoacetyl-[acp]. Acetyl-[acyl-carrier protein] + Malonyl-[acyl-carrier protein] <=> Acetoacetyl-[acp] + CO2 + Acyl-carrier protein (R04355, EC 2.3.1.179). Catalysed by 3-oxoacyl-[acyl-carrier-protein] synthase II: fabF (CHR53_08225), fabF (CHR53_04040), fabF (CHR53_16285).
Step 2: Acetoacetyl-[acp] <=> (3R)-3-Hydroxybutanoyl-[acyl-carrier protein]. (3R)-3-Hydroxybutanoyl-[acyl-carrier protein] + NADP+ <=> Acetoacetyl-[acp] + NADPH + H+ (R04533, EC 1.1.1.100). Catalysed by 3-oxoacyl-[acyl-carrier protein] reductase: CHR53_02910, CHR53_08760, CHR53_09535, fabG (CHR53_09855), CHR53_15320, fabG (CHR53_18115), CHR53_22240, CHR53_26325, CHR53_24540.
Step 3: (3R)-3-Hydroxybutanoyl-[acyl-carrier protein] <=> But-2-enoyl-[acyl-carrier protein]. (3R)-3-Hydroxybutanoyl-[acyl-carrier protein] <=> But-2-enoyl-[acyl-carrier protein] + H2O (R04428, EC 4.2.1.59). Catalysed by 3-hydroxyacyl-[acyl-carrier-protein] dehydratase: fabZ (CHR53_01130), fabZ (CHR53_14535).
Step 4: But-2-enoyl-[acyl-carrier protein] <=> Butyryl-[acp]. Butyryl-[acp] + NAD+ <=> But-2-enoyl-[acyl-carrier protein] + NADH + H+ (R04429, EC 1.3.1.9). Catalysed by enoyl-[acyl-carrier protein] reductase I: CHR53_08390; enoyl-[acyl-carrier protein] reductase II: CHR53_20275. Alternatively: Butyryl-[acp] + NADP+ <=> But-2-enoyl-[acyl-carrier protein] + NADPH + H+ (R04430, EC 1.3.1.10, 1.3.1.104). Catalysed by enoyl-[acyl-carrier protein] reductase I: CHR53_08390; enoyl-[acyl-carrier protein] reductase III: CHR53_06670.
Step 5: Butyryl-[acp] + Malonyl-[acyl-carrier protein] => 3-Oxohexanoyl-[acp]. Butyryl-[acp] + Malonyl-[acyl-carrier protein] <=> 3-Oxohexanoyl-[acp] + CO2 + Acyl-carrier protein (R04952, EC 2.3.1.179). Catalysed by 3-oxoacyl-[acyl-carrier-protein] synthase II: fabF.
Step 6: 3-Oxohexanoyl-[acp] <=> (3R)-3-Hydroxyhexanoyl-[acyl-carrier protein]. (3R)-3-Hydroxyhexanoyl-[acyl-carrier protein] + NADP+ <=> 3-Oxohexanoyl-[acp] + NADPH + H+ (R04953, EC 1.1.1.100). Catalysed by 3-oxoacyl-[acyl-carrier protein] reductase: CHR53_02910, CHR53_08760, CHR53_09535, fabG, CHR53_15320, CHR53_22240, CHR53_26325, CHR53_24540.
Step 7: (3R)-3-Hydroxyhexanoyl-[acyl-carrier protein] <=> trans-Hex-2-enoyl-[acp]. (3R)-3-Hydroxyhexanoyl-[acyl-carrier protein] <=> trans-Hex-2-enoyl-[acp] + H2O (R04954, EC 4.2.1.59). Catalysed by 3-hydroxyacyl-[acyl-carrier-protein] dehydratase: fabZ.
Step 8: trans-Hex-2-enoyl-[acp] <=> Hexanoyl-[acp]. Hexanoyl-[acp] + NAD+ <=> trans-Hex-2-enoyl-[acp] + NADH + H+ (R04955, EC 1.3.1.9). Catalysed by enoyl-[acyl-carrier protein] reductase I: CHR53_08390; enoyl-[acyl-carrier protein] reductase II: CHR53_20275. Alternatively: Hexanoyl-[acp] + NADP+ <=> trans-Hex-2-enoyl-[acp] + NADPH + H+ (R04956, EC 1.3.1.10, 1.3.1.104). Catalysed by enoyl-[acyl-carrier protein] reductase I: CHR53_08390; enoyl-[acyl-carrier protein] reductase III: CHR53_06670.
Step 9: Hexanoyl-[acp] + Malonyl-[acyl-carrier protein] => 3-Oxooctanoyl-[acp]. Hexanoyl-[acp] + Malonyl-[acyl-carrier protein] <=> 3-Oxooctanoyl-[acp] + CO2 + Acyl-carrier protein (R04957, EC 2.3.1.179). Catalysed by 3-oxoacyl-[acyl-carrier-protein] synthase II: fabF.
Step 10: 3-Oxooctanoyl-[acp] <=> (3R)-3-Hydroxyoctanoyl-[acyl-carrier protein]. (3R)-3-Hydroxyoctanoyl-[acyl-carrier protein] + NADP+ <=> 3-Oxooctanoyl-[acp] + NADPH + H+ (R04536, EC 1.1.1.100). Catalysed by 3-oxoacyl-[acyl-carrier protein] reductase: CHR53_02910, CHR53_08760, CHR53_09535, fabG, CHR53_15320, CHR53_22240, CHR53_26325, CHR53_24540.
Step 11: (3R)-3-Hydroxyoctanoyl-[acyl-carrier protein] <=> trans-Oct-2-enoyl-[acp]. (3R)-3-Hydroxyoctanoyl-[acyl-carrier protein] <=> trans-Oct-2-enoyl-[acp] + H2O (R04537, EC 4.2.1.59). Catalysed by 3-hydroxyacyl-[acyl-carrier-protein] dehydratase: fabZ.
Step 12: trans-Oct-2-enoyl-[acp] <=> Octanoyl-[acp]. Octanoyl-[acp] + NAD+ <=> trans-Oct-2-enoyl-[acp] + NADH + H+ (R04958, EC 1.3.1.9). Catalysed by enoyl-[acyl-carrier protein] reductase I: CHR53_08390; enoyl-[acyl-carrier protein] reductase II: CHR53_20275. Alternatively: Octanoyl-[acp] + NADP+ <=> trans-Oct-2-enoyl-[acp] + NADPH + H+ (R04959, EC 1.3.1.10, 1.3.1.104). Catalysed by enoyl-[acyl-carrier protein] reductase I: CHR53_08390; enoyl-[acyl-carrier protein] reductase III: CHR53_06670.
Step 13: Octanoyl-[acp] + Malonyl-[acyl-carrier protein] => 3-Oxodecanoyl-[acp]. Octanoyl-[acp] + Malonyl-[acyl-carrier protein] <=> 3-Oxodecanoyl-[acp] + CO2 + Acyl-carrier protein (R04960, EC 2.3.1.179). Catalysed by 3-oxoacyl-[acyl-carrier-protein] synthase II: fabF.
Step 14: 3-Oxodecanoyl-[acp] <=> (3R)-3-Hydroxydecanoyl-[acyl-carrier protein]. (3R)-3-Hydroxydecanoyl-[acyl-carrier protein] + NADP+ <=> 3-Oxodecanoyl-[acp] + NADPH (R04534, EC 1.1.1.100). Catalysed by 3-oxoacyl-[acyl-carrier protein] reductase: CHR53_02910, CHR53_08760, CHR53_09535, fabG, CHR53_15320, CHR53_22240, CHR53_26325, CHR53_24540.
Step 15: (3R)-3-Hydroxydecanoyl-[acyl-carrier protein] <=> trans-Dec-2-enoyl-[acp]. (3R)-3-Hydroxydecanoyl-[acyl-carrier protein] <=> trans-Dec-2-enoyl-[acp] + H2O (R04535, EC 4.2.1.59). Catalysed by 3-hydroxyacyl-[acyl-carrier-protein] dehydratase: fabZ.
Step 16: trans-Dec-2-enoyl-[acp] <=> Decanoyl-[acp]. Decanoyl-[acp] + NAD+ <=> trans-Dec-2-enoyl-[acp] + NADH + H+ (R04961, EC 1.3.1.9). Catalysed by enoyl-[acyl-carrier protein] reductase I: CHR53_08390; enoyl-[acyl-carrier protein] reductase II: CHR53_20275. Alternatively: Decanoyl-[acp] + NADP+ <=> trans-Dec-2-enoyl-[acp] + NADPH + H+ (R04962, EC 1.3.1.10, 1.3.1.104). Catalysed by enoyl-[acyl-carrier protein] reductase I: CHR53_08390; enoyl-[acyl-carrier protein] reductase III: CHR53_06670.
Step 17: Decanoyl-[acp] + Malonyl-[acyl-carrier protein] => 3-Oxododecanoyl-[acp]. Decanoyl-[acp] + Malonyl-[acyl-carrier protein] <=> 3-Oxododecanoyl-[acp] + CO2 + Acyl-carrier protein (R04963, EC 2.3.1.179). Catalysed by 3-oxoacyl-[acyl-carrier-protein] synthase II: fabF.
Step 18: 3-Oxododecanoyl-[acp] <=> (3R)-3-Hydroxydodecanoyl-[acyl-carrier protein]. (3R)-3-Hydroxydodecanoyl-[acyl-carrier protein] + NADP+ <=> 3-Oxododecanoyl-[acp] + NADPH + H+ (R04964, EC 1.1.1.100). Catalysed by 3-oxoacyl-[acyl-carrier protein] reductase: CHR53_02910, CHR53_08760, CHR53_09535, fabG, CHR53_15320, CHR53_22240, CHR53_26325, CHR53_24540.
Step 19: (3R)-3-Hydroxydodecanoyl-[acyl-carrier protein] <=> trans-Dodec-2-enoyl-[acp]. (3R)-3-Hydroxydodecanoyl-[acyl-carrier protein] <=> trans-Dodec-2-enoyl-[acp] + H2O (R04965, EC 4.2.1.59). Catalysed by 3-hydroxyacyl-[acyl-carrier-protein] dehydratase: fabZ.
Step 20: trans-Dodec-2-enoyl-[acp] <=> Dodecanoyl-[acyl-carrier protein]. Dodecanoyl-[acyl-carrier protein] + NAD+ <=> trans-Dodec-2-enoyl-[acp] + NADH + H+ (R04724, EC 1.3.1.9). Catalysed by enoyl-[acyl-carrier protein] reductase I: CHR53_08390; enoyl-[acyl-carrier protein] reductase II: CHR53_20275. Alternatively: Dodecanoyl-[acyl-carrier protein] + NADP+ <=> trans-Dodec-2-enoyl-[acp] + NADPH + H+ (R04725, EC 1.3.1.10, 1.3.1.104). Catalysed by enoyl-[acyl-carrier protein] reductase I: CHR53_08390; enoyl-[acyl-carrier protein] reductase III: CHR53_06670.
Step 21: Dodecanoyl-[acyl-carrier protein] + Malonyl-[acyl-carrier protein] => 3-Oxotetradecanoyl-[acp]. Dodecanoyl-[acyl-carrier protein] + Malonyl-[acyl-carrier protein] <=> 3-Oxotetradecanoyl-[acp] + CO2 + Acyl-carrier protein (R04726, EC 2.3.1.179). Catalysed by 3-oxoacyl-[acyl-carrier-protein] synthase II: fabF.
Step 22: 3-Oxotetradecanoyl-[acp] <=> (3R)-3-Hydroxytetradecanoyl-[acyl-carrier protein]. (3R)-3-Hydroxytetradecanoyl-[acyl-carrier protein] + NADP+ <=> 3-Oxotetradecanoyl-[acp] + NADPH + H+ (R04566, EC 1.1.1.100). Catalysed by 3-oxoacyl-[acyl-carrier protein] reductase: CHR53_02910, CHR53_08760, CHR53_09535, fabG, CHR53_15320, CHR53_22240, CHR53_26325, CHR53_24540.
Step 23: (3R)-3-Hydroxytetradecanoyl-[acyl-carrier protein] <=> trans-Tetradec-2-enoyl-[acp]. (3R)-3-Hydroxytetradecanoyl-[acyl-carrier protein] <=> trans-Tetradec-2-enoyl-[acp] + H2O (R04568, EC 4.2.1.59). Catalysed by 3-hydroxyacyl-[acyl-carrier-protein] dehydratase: fabZ.
Step 24: trans-Tetradec-2-enoyl-[acp] <=> Tetradecanoyl-[acp]. Tetradecanoyl-[acp] + NAD+ <=> trans-Tetradec-2-enoyl-[acp] + NADH + H+ (R04966, EC 1.3.1.9). Catalysed by enoyl-[acyl-carrier protein] reductase I: CHR53_08390; enoyl-[acyl-carrier protein] reductase II: CHR53_20275. Alternatively: Tetradecanoyl-[acp] + NADP+ <=> trans-Tetradec-2-enoyl-[acp] + NADPH + H+ (R04967, EC 1.3.1.10, 1.3.1.104). Catalysed by enoyl-[acyl-carrier protein] reductase I: CHR53_08390; enoyl-[acyl-carrier protein] reductase III: CHR53_06670.
Step 25: Tetradecanoyl-[acp] + Malonyl-[acyl-carrier protein] => 3-Oxohexadecanoyl-[acp]. Tetradecanoyl-[acp] + Malonyl-[acyl-carrier protein] <=> 3-Oxohexadecanoyl-[acp] + CO2 + Acyl-carrier protein (R04968, EC 2.3.1.179). Catalysed by 3-oxoacyl-[acyl-carrier-protein] synthase II: fabF.
Step 26: 3-Oxohexadecanoyl-[acp] <=> (3R)-3-Hydroxypalmitoyl-[acyl-carrier protein]. (3R)-3-Hydroxypalmitoyl-[acyl-carrier protein] + NADP+ <=> 3-Oxohexadecanoyl-[acp] + NADPH + H+ (R04543, EC 1.1.1.100). Catalysed by 3-oxoacyl-[acyl-carrier protein] reductase: CHR53_02910, CHR53_08760, CHR53_09535, fabG, CHR53_15320, CHR53_22240, CHR53_26325, CHR53_24540.
Step 27: (3R)-3-Hydroxypalmitoyl-[acyl-carrier protein] <=> trans-Hexadec-2-enoyl-[acp]. (3R)-3-Hydroxypalmitoyl-[acyl-carrier protein] <=> trans-Hexadec-2-enoyl-[acp] + H2O (R04544, EC 4.2.1.59). Catalysed by 3-hydroxyacyl-[acyl-carrier-protein] dehydratase: fabZ.
Step 28: trans-Hexadec-2-enoyl-[acp] <=> Hexadecanoyl-[acp]. Hexadecanoyl-[acp] + NAD+ <=> trans-Hexadec-2-enoyl-[acp] + NADH + H+ (R04969, EC 1.3.1.9). Catalysed by enoyl-[acyl-carrier protein] reductase I: CHR53_08390; enoyl-[acyl-carrier protein] reductase II: CHR53_20275. Alternatively: Hexadecanoyl-[acp] + NADP+ <=> trans-Hexadec-2-enoyl-[acp] + NADPH + H+ (R04970, EC 1.3.1.10, 1.3.1.104). Catalysed by enoyl-[acyl-carrier protein] reductase I: CHR53_08390; enoyl-[acyl-carrier protein] reductase III: CHR53_06670.

[Reaction sequence 2 (genes listed for only part of it)]
Step 1: Acetyl-CoA <=> Malonyl-CoA. ATP + Acetyl-CoA + HCO3- <=> ADP + Orthophosphate + Malonyl-CoA (R00742, EC 6.4.1.2). Catalysed by acetyl-CoA carboxylase, biotin carboxylase subunit: CHR53_09160, accC (CHR53_19515); acetyl-CoA carboxylase carboxyl transferase subunit alpha: accA (CHR53_21255); acetyl-CoA carboxylase carboxyl transferase subunit beta: CHR53_21260; acetyl-CoA carboxylase biotin carboxyl carrier protein: CHR53_09165, accB (CHR53_19520), CHR53_17195.
Step 2: Malonyl-CoA => Malonyl-[acyl-carrier protein]. Malonyl-CoA + Acyl-carrier protein <=> CoA + Malonyl-[acyl-carrier protein] (R01626, EC 2.3.1.39). Catalysed by [acyl-carrier-protein] S-malonyltransferase: fabD (CHR53_09530).
Step 3: From the substrate of step 1: Acetyl-CoA => Acetyl-[acyl-carrier protein]. Reaction R01624. No gene is listed for this step.
Step 4: Acetyl-[acyl-carrier protein] + Malonyl-[acyl-carrier protein] => Acetoacetyl-[acp]. Reaction R04355 (fabF), as in step 1 of reaction sequence 1.
- Alternative to steps 3-4: Acetyl-CoA + Malonyl-[acyl-carrier protein] => Acetoacetyl-[acp]. Acetyl-CoA + Malonyl-[acyl-carrier protein] <=> Acetoacetyl-[acp] + CoA + CO2 (R10707, EC 2.3.1.180). Catalysed by 3-oxoacyl-[acyl-carrier-protein] synthase III: CHR53_08220, CHR53_11785.

[Further reactions]
- Hexadecanoic acid => Palmitoyl-CoA. ATP + Hexadecanoic acid + CoA <=> AMP + Palmitoyl-CoA + Diphosphate (R01280, EC 6.2.1.3). Catalysed by long-chain-fatty-acid---CoA ligase: CHR53_07960, CHR53_21035.
- Acyl-[acyl-carrier protein] + Malonyl-[acyl-carrier protein] => 3-Oxoacyl-[acyl-carrier protein]. Acyl-[acyl-carrier protein] + Malonyl-[acyl-carrier protein] <=> 3-Oxoacyl-[acyl-carrier protein] + CO2 + Acyl-carrier protein (R02768, EC 2.3.1.179). Catalysed by 3-oxoacyl-[acyl-carrier-protein] synthase II: fabF.
- 3-Oxoacyl-[acyl-carrier protein] <=> (3R)-3-Hydroxyacyl-[acyl-carrier protein]. (3R)-3-Hydroxyacyl-[acyl-carrier protein] + NADP+ <=> 3-Oxoacyl-[acyl-carrier protein] + NADPH + H+ (R02767, EC 1.1.1.100). Catalysed by 3-oxoacyl-[acyl-carrier protein] reductase: CHR53_02910, CHR53_08760, CHR53_09535, fabG, CHR53_15320, CHR53_22240, CHR53_26325, CHR53_24540.
- (3R)-3-Hydroxyacyl-[acyl-carrier protein] <=> trans-2,3-Dehydroacyl-[acyl-carrier protein]. (3R)-3-Hydroxyacyl-[acyl-carrier protein] <=> trans-2,3-Dehydroacyl-[acyl-carrier protein] + H2O (R10208, EC 4.2.1.59). Catalysed by 3-hydroxyacyl-[acyl-carrier-protein] dehydratase: fabZ.
- trans-2,3-Dehydroacyl-[acyl-carrier protein] <=> Acyl-[acyl-carrier protein]. Acyl-[acyl-carrier protein] + NAD+ <=> trans-2,3-Dehydroacyl-[acyl-carrier protein] + NADH + H+ (R01403, EC 1.3.1.9). Catalysed by enoyl-[acyl-carrier protein] reductase I: CHR53_08390; enoyl-[acyl-carrier protein] reductase II: CHR53_20275.
- trans-2,3-Dehydroacyl-[acyl-carrier protein] <=> Acyl-[acyl-carrier protein]. Acyl-[acyl-carrier protein] + NADP+ <=> trans-2,3-Dehydroacyl-[acyl-carrier protein] + NADPH + H+ (R01404, EC 1.3.1.10, 1.3.1.104). Catalysed by enoyl-[acyl-carrier protein] reductase I: CHR53_08390; enoyl-[acyl-carrier protein] reductase III: CHR53_06670.
- Hexadecanoyl-[acp] + Malonyl-[acyl-carrier protein] => 3-Oxostearoyl-[acp]. Hexadecanoyl-[acp] + Malonyl-[acyl-carrier protein] <=> 3-Oxostearoyl-[acp] + Acyl-carrier protein + CO2 (R07762, EC 2.3.1.179). Catalysed by 3-oxoacyl-[acyl-carrier-protein] synthase II: fabF.
- 3-Oxostearoyl-[acp] <=> (3R)-3-Hydroxyoctadecanoyl-[acyl-carrier protein]. 3-Oxostearoyl-[acp] + NADPH + H+ <=> (3R)-3-Hydroxyoctadecanoyl-[acyl-carrier protein] + NADP+ (R07763, EC 1.1.1.100). Catalysed by 3-oxoacyl-[acyl-carrier protein] reductase: CHR53_02910, CHR53_08760, CHR53_09535, fabG, CHR53_15320, CHR53_22240, CHR53_26325, CHR53_24540.
- (3R)-3-Hydroxyoctadecanoyl-[acyl-carrier protein] <=> (2E)-Octadecenoyl-[acp]. (3R)-3-Hydroxyoctadecanoyl-[acyl-carrier protein] <=> (2E)-Octadecenoyl-[acp] + H2O (R07764, EC 2.3.1.-, 4.2.1.-). Catalysed by 3-hydroxyacyl-[acyl-carrier-protein] dehydratase: fabZ.
- (2E)-Octadecenoyl-[acp] <=> Octadecanoyl-[acyl-carrier protein]. (2E)-Octadecenoyl-[acp] + NADH + H+ <=> Octadecanoyl-[acyl-carrier protein] + NAD+ (R07765, EC 1.3.1.9). Catalysed by enoyl-[acyl-carrier protein] reductase I: CHR53_08390; enoyl-[acyl-carrier protein] reductase II: CHR53_20275.
- Long-chain fatty acid => Long-chain acyl-CoA. ATP + Long-chain fatty acid + CoA <=> AMP + Diphosphate + Long-chain acyl-CoA (R00390, EC 6.2.1.3). Catalysed by long-chain-fatty-acid---CoA ligase: CHR53_07960, CHR53_21035.

[Other genes on the map]
- acpP (CHR53_09540): acyl carrier protein [K02078]

The pathway described above: Fatty acid biosynthesis - Neobacillus mesonae
KEGG pathway nmk00061
Class: Metabolism > Lipid metabolism

[Modules complete in this genome]
- beta-Oxidation, acyl-CoA synthesis (M00086)
- Fatty acid biosynthesis, initiation (M00082)
- Fatty acid biosynthesis, elongation (M00083)
